Organism: Utricularia gibba
Source: MapMan bin assignment (PLAZA 5.0)

Genes assigned to this bin (5):
unitig_0.g395, unitig_26.g10087, unitig_32.g11095, unitig_60.g25587, unitig_748.g7370

MapMan bin: Solute transport > channels > MIP family > Nodulin-26-like intrinsic protein (NIP)
Identifier: 24.3.1.1
Parent bin: Solute transport > channels > MIP family
